Photosynthesis > photophosphorylation > photosystem II > LHC-II complex > component LHCb1/2/3
Carpinus fangiana, MapMan bin assignment (PLAZA 5.0)

Identifier: 1.1.1.1.1
Parent bin: Photosynthesis > photophosphorylation > photosystem II > LHC-II complex

Genes assigned to this bin (8):
Cfa014240, Cfa000976, Cfa000978, Cfa000979, Cfa020504, Cfa023348, Cfa000980, Cfa000977
